Pathway: Peroxisome - Gaopeijia maritima
KEGG pathway gmt04146
Organism: Gaopeijia maritima (Prokaryotes > Bacteria > Gemmatimonadota > Gaopeijia)
The steps and any description are KEGG's general ones. This genome's genes are matched to them by orthology.
Only part of this genome's gene assignments is listed here.
Class: Cellular Processes > Transport and catabolism

Peroxisomes are essential organelles that play a key role in redox signalling and lipid homeostasis. They contribute to many crucial metabolic processes such as fatty acid oxidation, biosynthesis of ether lipids and free radical detoxification. The biogenesis of peroxisomes starts with the early peroxins PEX3, PEX16 and PEX19 and proceeds via several steps. The import of membrane proteins into peroxisomes needs PEX19 for recognition, targeting and insertion via docking at PEX3. Matrix proteins in the cytosol are recognized by peroxisomal targeting signals (PTS) and transported to the docking complex at the peroxisomal membrane. Peroxisomes' deficiencies lead to severe and often fatal inherited peroxisomal disorders (PD). PDs are usually classified in two groups. The first group is disorders of peroxisome biogenesis which include Zellweger syndrome, and the second group is single peroxisomal enzyme deficiencies.

[Genes]
- V3331_09960: acyl-CoA dehydrogenase [K00232; EC 1.3.3.6]
- V3331_02400: alanine--glyoxylate aminotransferase family protein [K00830; EC 2.6.1.44, 2.6.1.45, 2.6.1.51]
- V3331_17715: long-chain fatty acid--CoA ligase [K01897; EC 6.2.1.3]
- nudC (V3331_16195): NAD+ diphosphatase [K03426; EC 3.6.1.22]
- V3331_14715: catalase [K03781; EC 1.11.1.6]
